Organism: Poecilia reticulata. Proteins placed by automatic annotation (unreviewed entries).

Sub-pathway: pyruvate from L-alanine
Step 1 of 1: alanine transaminase (EC 2.6.1.2). Genes: ENSPREG00000009100.1 (A0A3P9NV26), ENSPREG00000009146.1 (A0A3P9NV50), ENSPREG00000009730.1 (A0A3P9NYN5), ENSPREG00000014779.1 (A0A3P9PJ72), ENSPREG00000016963.1 (A0A3P9PTW8)
  L-alanine + 2-oxoglutarate = pyruvate + L-glutamate [RHEA:19453]

Pathway: L-alanine degradation via transaminase pathway (amino-acid degradation) in Poecilia reticulata.
